A KEGG organism pathway
Organism: Glaciihabitans sp. INWT7 (Prokaryotes > Bacteria > Actinomycetota > Glaciihabitans)
The steps and any description are KEGG's general ones. This genome's genes are matched to them by orthology.

[Reactions]
  epsilon-Caprolactone => 6-Hydroxyhexanoic acid. epsilon-Caprolactone + H2O <=> 6-Hydroxyhexanoic acid (R03751, EC 3.1.1.17). Catalysed by gluconolactonase: F1C58_12515.
  Adipate semialdehyde => Adipate. Adipate semialdehyde + NADP+ + H2O <=> Adipate + NADPH + H+ (R05099, EC 1.2.1.4). Catalysed by NADP-dependent aldehyde dehydrogenase: F1C58_00235.
  5-Carboxy-2-pentenoyl-CoA => (3S)-3-Hydroxyadipyl-CoA. 5-Carboxy-2-pentenoyl-CoA + H2O <=> (3S)-3-Hydroxyadipyl-CoA (R06942, EC 4.2.1.17). Catalysed by enoyl-CoA hydratase: F1C58_10015.

Name of this pathway: Caprolactam degradation - Glaciihabitans sp. INWT7
KEGG pathway gln00930
Class: Metabolism > Xenobiotics biodegradation and metabolism
